Osmoregulated periplasmic glucan (OPG) biosynthesis in Allostigmatella erecta

Class: Glycan metabolism. Proteins placed by automatic annotation (unreviewed entries).

Other members. Genes: SAMN05443639_109191 (A0A1I0K5U2)
